Glycolysis in Lacunisphaera limnophila IG16b

Genome GCF_001746835.1 (Verrucomicrobiota); 10 of 18 orthologous groups present.

- Pgi, Glucose-6-phosphate isomerase (COG0166; EC 5.3.1.9): Verru16B_RS15460 (WP_069963126.1, 529 aa)
- PfkA, 6-phosphofructokinase, ATP- or PPi-dependent (COG0205; EC 2.7.1.11;EC 2.7.1.90): Verru16B_RS06120 (WP_069961458.1, 419 aa), Verru16B_RS11175 (WP_069962362.1, 409 aa)
- RbsK, 6-phosphofructokinase, ribokinase family (COG0524; EC 2.7.1.11): Verru16B_RS00660 (WP_069960482.1, 331 aa), Verru16B_RS04665 (WP_069963598.1, 318 aa), Verru16B_RS07620 (WP_069961721.1, 364 aa), Verru16B_RS12490 (WP_069962590.1, 299 aa)
- Fba, Fructose bisphosphate aldolase, class II (COG0191; EC 4.1.2.13): Verru16B_RS14155 (WP_069962888.1, 316 aa)
- TpiA, Triosephosphate isomerase (COG0149; EC 5.3.1.1): Verru16B_RS11055 (WP_069962340.1, 255 aa)
- GapA, Glyceraldehyde-3-phosphate dehydrogenase (COG0057; EC 1.2.1.12): Verru16B_RS03920 (WP_069961062.1, 339 aa), Verru16B_RS11045 (WP_069962338.1, 348 aa)
- Pgk, 3-phosphoglycerate kinase (COG0126; EC 2.7.2.3): Verru16B_RS11050 (WP_069962339.1, 424 aa)
- GpmI, Phosphoglycerate mutase, BPG-independent (COG0696; EC 5.4.2.12): Verru16B_RS12390 (WP_069962573.1, 529 aa)
- Eno, Enolase (COG0148; EC 4.2.1.11): Verru16B_RS16605 (WP_069963337.1, 425 aa)
- PykF, Pyruvate kinase (COG0469; EC 2.7.1.40): Verru16B_RS02705 (WP_069960844.1, 477 aa), Verru16B_RS03735 (WP_069961029.1, 480 aa)
Not found in this genome: Glk (COG0837), Hxk (COG5026), OxdD (COG2140), Pfk2 (COG4809), Fba1 (COG3588), FbaB (COG1830), GpmA (COG0588), ApgM (COG3635)
